# Protein biosynthesis > ribosome biogenesis > small ribosomal subunit (SSU) > SSU processome > pre-40S ribosomal subunit nuclear assembly > UtpB module > assembly factor (PWP2/UTP1)

Organism: Oryza brachyantha
Source: MapMan bin assignment (PLAZA 5.0)

Genes assigned to this bin (1):
- LOC102708522 (periodic tryptophan protein 2)

Identifier: 17.1.3.2.1.3.5
Parent bin: Protein biosynthesis > ribosome biogenesis > small ribosomal subunit (SSU) > SSU processome > pre-40S ribosomal subunit nuclear assembly > UtpB module
